Ribosome 50S subunit in Cysteiniphilum QT6929

Genome GCF_030035755.1 (Gammaproteobacteria); 33 of 33 orthologous groups present.

- RplA, Ribosomal protein L1 (COG0081): NYP54_RS05795 (WP_151192611.1, 231 aa)
- RplB, Ribosomal protein L2 (COG0090): NYP54_RS06025 (WP_283155756.1, 273 aa)
- RplC, Ribosomal protein L3 (COG0087): NYP54_RS06040 (WP_117001414.1, 214 aa)
- RplD, Ribosomal protein L4 (COG0088): NYP54_RS06035 (WP_224728215.1, 203 aa)
- RplE, Ribosomal protein L5 (COG0094): NYP54_RS05980 (WP_117001402.1, 179 aa)
- RplF, Ribosomal protein L6P/L9E (COG0097): NYP54_RS05965 (WP_283155753.1, 178 aa)
- RplI, Ribosomal protein L9 (COG0359): NYP54_RS04640 (WP_117002185.1, 148 aa)
- RplJ, Ribosomal protein L10 (COG0244): NYP54_RS05790 (WP_117003537.1, 172 aa)
- RplK, Ribosomal protein L11 (COG0080): NYP54_RS05800 (WP_117003535.1, 144 aa)
- RplL, Ribosomal protein L7/L12 (COG0222): NYP54_RS05785 (WP_117003538.1, 124 aa)
- RplM, Ribosomal protein L13 (COG0102): NYP54_RS06155 (WP_117001431.1, 142 aa)
- RplN, Ribosomal protein L14 (COG0093): NYP54_RS05990 (WP_117001404.1, 122 aa)
- RplO, Ribosomal protein L15 (COG0200): NYP54_RS05945 (WP_117001395.1, 143 aa)
- RplP, Ribosomal protein L16/L10AE (COG0197): NYP54_RS06005 (WP_117001407.1, 137 aa)
- RplQ, Ribosomal protein L17 (COG0203): NYP54_RS05910 (WP_117001389.1, 147 aa)
- RplR, Ribosomal protein L18 (COG0256): NYP54_RS05960 (WP_283155752.1, 117 aa)
- RplS, Ribosomal protein L19 (COG0335): NYP54_RS01710 (WP_117001346.1, 115 aa)
- RplT, Ribosomal protein L20 (COG0292): NYP54_RS03725 (WP_117003271.1, 119 aa)
- RplU, Ribosomal protein L21 (COG0261): NYP54_RS10420 (WP_151193440.1, 103 aa)
- RplV, Ribosomal protein L22 (COG0091): NYP54_RS06015 (WP_117001409.1, 111 aa)
- RplW, Ribosomal protein L23 (COG0089): NYP54_RS06030 (WP_283155757.1, 98 aa)
- RplX, Ribosomal protein L24 (COG0198): NYP54_RS05985 (WP_117001403.1, 107 aa)
- RplY, Ribosomal protein L25 (general stress protein Ctc) (COG1825): NYP54_RS04085 (WP_151194192.1, 96 aa)
- RpmA, Ribosomal protein L27 (COG0211): NYP54_RS10425 (WP_283156448.1, 88 aa)
- RpmB, Ribosomal protein L28 (COG0227): NYP54_RS06140 (WP_117001429.1, 78 aa)
- RpmC, Ribosomal protein L29 (COG0255): NYP54_RS06000 (WP_151192903.1, 69 aa)
- RpmD, Ribosomal protein L30/L7E (COG1841): NYP54_RS05950 (WP_117001396.1, 61 aa)
- RpmE, Ribosomal protein L31 (COG0254): NYP54_RS10355 (WP_117003200.1, 72 aa)
- RpmF, Ribosomal protein L32 (COG0333): NYP54_RS04840 (WP_117002212.1, 61 aa)
- RpmG, Ribosomal protein L33 (COG0267): NYP54_RS06145 (WP_117001430.1, 51 aa)
- RpmH, Ribosomal protein L34 (COG0230): NYP54_RS05450 (WP_100550565.1, 44 aa)
- RpmI, Ribosomal protein L35 (COG0291): NYP54_RS03730 (WP_117003270.1, 65 aa)
- RpmJ, Ribosomal protein L36 (COG0257): NYP54_RS05935 (WP_003017816.1, 37 aa)
